Glycolysis in Flavobacterium sufflavum

Class: Carbohydrate degradation. Proteins placed by automatic annotation (unreviewed entries).

Sub-pathway: D-glyceraldehyde 3-phosphate and glycerone phosphate from D-glucose
Step 2 of 4: glucose-6-phosphate isomerase (EC 5.3.1.9). Genes: pgi (EOD40_03235, A0A437KZU9)
  alpha-D-glucose 6-phosphate = beta-D-fructose 6-phosphate [RHEA:11816]
Step 3 of 4: 6-phosphofructokinase (EC 2.7.1.11). Genes: pfkA (EOD40_14420, A0A437KPT2)
  beta-D-fructose 6-phosphate + ATP = beta-D-fructose 1,6-bisphosphate + ADP + H(+) [RHEA:16109]
Step 4 of 4: fructose-bisphosphate aldolase (EC 4.1.2.13). Genes: EOD40_14760 (A0A437KNT1)
  beta-D-fructose 1,6-bisphosphate = D-glyceraldehyde 3-phosphate + dihydroxyacetone phosphate [RHEA:14729]

Sub-pathway: D-glyceraldehyde 3-phosphate from glycerone phosphate
Step 1 of 1: triose-phosphate isomerase (EC 5.3.1.1). Genes: tpiA (EOD40_14260, A0A437KPJ7)
  D-glyceraldehyde 3-phosphate = dihydroxyacetone phosphate [RHEA:18585]

Sub-pathway: pyruvate from D-glyceraldehyde 3-phosphate
Step 2 of 5: phosphoglycerate kinase (EC 2.7.2.3). Genes: pgk (EOD40_01940, A0A437L3M3)
  (2R)-3-phosphoglycerate + ATP = (2R)-3-phospho-glyceroyl phosphate + ADP [RHEA:14801]
Step 3 of 5: phosphoglycerate mutase (2,3-diphosphoglycerate-dependent) (EC 5.4.2.11); phosphoglycerate mutase (2,3-diphosphoglycerate-independent) (EC 5.4.2.12). Genes: gpmI (EOD40_05380, A0A3S2V6R4)
  (2R)-2-phosphoglycerate = (2R)-3-phosphoglycerate [RHEA:15901]
Step 4 of 5: phosphopyruvate hydratase (EC 4.2.1.11). Genes: eno (EOD40_10240, A0A437KUI6)
  (2R)-2-phosphoglycerate = phosphoenolpyruvate + H2O [RHEA:10164]
Step 5 of 5: pyruvate kinase (EC 2.7.1.40). Genes: pyk (EOD40_03275, A0A437L186)
  pyruvate + ATP = phosphoenolpyruvate + ADP + H(+) [RHEA:18157]
